Polypeptide chain elongation in Mannheimia varigena USDA-ARS-USMARC-1296

Class: Protein biosynthesis. Proteins placed by automatic annotation (unreviewed entries).

Other members. Genes: efp (X808_11100, W0QEI5)
